FMN biosynthesis in Dyella solisilvae

Class: Cofactor biosynthesis. Proteins placed by automatic annotation (unreviewed entries).

Sub-pathway: FMN from riboflavin (ATP route)
Step 1 of 1: riboflavin kinase (EC 2.7.1.26); FAD synthase (EC 2.7.7.2). Genes: DVT68_02685 (A0A370KEU1)
  riboflavin + ATP = FMN + ADP + H(+) [RHEA:14357]
  FMN + ATP + H(+) = FAD + diphosphate [RHEA:17237]
